Organism: Macaca mulatta
Source: TargetScanHuman 8.0
Method: default predictions from seed matches in 3' UTRs; a lower score predicts stronger repression; sites lie in this species' sequence aligned to the human 3' UTR, and genes are matched by the human symbol

Cumulative weighted context++ score -0.4 or lower (49):
- CALU (calumenin)
- SRGAP2 (SLIT-ROBO Rho GTPase activating protein 2)
- CFL2 (cofilin 2)
- LARGE
- H2AZ1 (H2A.Z variant histone 1)
- TTI1 (TELO2 interacting protein 1)
- SOX4 (SRY-box transcription factor 4)
- PHF20L1 (PHD finger protein 20 like 1)
- PSMA2 (proteasome 20S subunit alpha 2)
- SPPL3 (signal peptide peptidase like 3)
- CCDC71L (coiled-coil domain containing 71 like)
- GLCCI1 (glucocorticoid induced 1)
- SAP30L (SAP30 like)
- SLC25A28 (solute carrier family 25 member 28)
- LCMT2 (leucine carboxyl methyltransferase 2)
- TFDP1 (transcription factor Dp-1)
- C8orf44-SGK3
- LEMD3 (LEM domain containing 3)
- PSMD12 (proteasome 26S subunit, non-ATPase 12)
- PAIP2 (poly(A) binding protein interacting protein 2)
- RASA1 (RAS p21 protein activator 1)
- E2F5 (E2F transcription factor 5)
- SOX5 (SRY-box transcription factor 5)
- SGK3 (serum/glucocorticoid regulated kinase family member 3)
- CNIH1 (cornichon family AMPA receptor auxiliary protein 1)
- SLC6A1 (solute carrier family 6 member 1)
- SERP1 (stress associated endoplasmic reticulum protein 1)
- SNX30 (sorting nexin family member 30)
- TJAP1 (tight junction associated protein 1)
- ANP32A (acidic nuclear phosphoprotein 32 family member A)
- NREP (neuronal regeneration related protein)
- GTF2H1 (general transcription factor IIH subunit 1)
- USP38 (ubiquitin specific peptidase 38)
- RGS7BP (regulator of G protein signaling 7 binding protein)
- SPAST (spastin)
- MAPK1 (mitogen-activated protein kinase 1)
- FBXO28 (F-box protein 28)
- SLBP (stem-loop histone mRNA binding protein)
- KCNK2 (potassium two pore domain channel subfamily K member 2)
- GDF5 (growth differentiation factor 5)
- KLF7 (KLF transcription factor 7)
- GRM3 (glutamate metabotropic receptor 3)
- PCDH10 (protocadherin 10)
- SOCS2 (suppressor of cytokine signaling 2)
- BOLL (boule homolog, RNA binding protein)
- SIRT1 (sirtuin 1)
- FOXA1 (forkhead box A1)
- PYURF (PIGY upstream open reading frame)
- DAZAP2 (DAZ associated protein 2)

Score from -0.4 to -0.2 (151):
SALL3, POC1B, C14H11orf87, CTC-360G5.1, TUT4, MAP3K3, RB1, SLC10A7, KDM5B, NACC2, PTBP2, CC2D1B, HNRNPU, FGF7, ARHGEF11, MUC13, NTNG1, GHR, MIDEAS, QKI, SEMA4G, LIN28B, MUC19, FAM91A1, PCGF3,
WTAP, MED9, C1orf115, NMNAT2, SNIP1, SOS1, DAB1, TMEFF1, BMPR1A, RAP2B, ARPP19, NOVA1, RFX3, SPTSSA, PPM1G, MSANTD3-TMEFF1, AEBP2, SALL1, PNN, BRWD1, FKBP2, TCEB1, DPYSL3, CSDE1, RPP14,
ABHD5, TCF15, PPP2R5C, C19orf47, FBXO21, LIMD2, AKIRIN1, KCNA6, CTDSPL2, TIMM9, ZSWIM6, SMAD2, GPD2, EIF4A2, SCN1A, SLC30A6, KDM5A, H3F3B, HSD11B1, ARHGAP17, MEF2A, MIA3, TCF7L1, EDIL3, CRACDL,
MEPCE, KHDRBS2, QTMAN, ZNF521, PEA15, SS18, WT1, KCNJ12, ISL1, CCN2, MYCBP2, NET1, RNF24, RTF1, HAS2, MAF, OLFM1, ADCY3, DOCK4, ARID4B, POC1B-GALNT4, NCALD, GAPVD1, KIAA1549, LSM11,
DYNLL2, BTAF1, SLAIN2, ANGEL2, NR4A2, NFYA, SPRY1, ZBTB18, TAF4, GOLM1, MAPK3, CBLL1, ARID2, YWHAG, FXR1, RRAGC, SLC2A1, AMHR2, OTUD3, SPRED1, FEM1C, TADA2B, CDK19, TMEM178B, C9orf9,
EP300, CSRNP3, RBM12, ETV1, ARX, DNAJA2, TSPAN18, TMED7, HMGXB4, DYNC1LI2, LZTS3, PPP2CB, ANKRD34C, GMFB, FRK, GEMIN6, ARFGAP2, DUSP9, MEIS2, FAM167A, HMGA2, DCUN1D4, ESRRG, HDIP1, ADAMTS5,
CDC40

Score weaker than -0.2, or not scored (272):
RBFOX1, RAD54L2, COL4A4, SRGAP3, SRSF10, HUNK, TMEM215, WDFY2, USP15, YIPF6, GIGYF1, CCDC171, KIF21B, FOXP1, ANKRD40, KDM7A, DCC, DYRK2, HAPLN1, KIAA1958, THBS1, ZNF292, SLC8A1, B4GALT6, SEC62,
ZEB2, MEIS1, HBEGF, TCF21, DAAM1, SCYL3, TEAD1, GNB1L, SV2A, PTCH1, EXTL2, NUP58, RDX, PPFIBP1, KITLG, OTULIN, CDC42BPA, FRYL, SLC23A2, NOL7, ARF3, PDE5A, SNX29, GSK3B, HAO1,
TCF7L2, RND3, PDE7A, TRIB2, MSANTD2, EBF3, SEC24A, CYB5R4, VAPA, FITM2, CWF19L1, SRSF1, ABR, ARID1B, ARID1A, PAX7, LRRTM3, PTEN, CDH8, USP9X, BTBD7, CNOT2, CLYBL, RAB6B, NLK,
SLC6A3, NUDCD3, ROCK1, VMP1, HMGN2, ZDHHC18, HECTD1, FLNB, HIP1R, CLOCK, EPC1, ATXN1, PPP2R5E, PRR14L, RAB15, NRCAM, FNBP1, KCNN3, FMNL3, SOX11, VTI1A, OSBPL8, SCN2A, KPNA1, BMP2,
PPP3CA, DIAPH1, AGO1, MEX3A, MTMR10, SRGAP1, CEMIP2, ACVR2B, CRTC1, FOXP2, FBXO42, KAT7, AHSA2, MYPN, LMLN, AKT3, ADCYAP1, CHST11, SETD5, SNX18, MAP3K9, CRK, GAB1, PXN, DACH1,
KCMF1, ACVR1, MAPT, HIC2, RORB, ETNK1, TBC1D30, L3MBTL3, MECP2, KAT6A, SDC2, PRRT2, FOXN3, RIOX2, SOX6, LOC701476, IRF1, AFF4, ZNF207, CREB5, NCOR1, ITGA9, MSH6, SREBF1, ZNF609,
CHD1, PIK3CA, NEMP2, CRACD, IQSEC1, CACNG2, STX16, FAT2, MCIDAS, HNRNPR, ZFYVE1, RPH3A, DNMT3A, POM121C, ATL3, BNIP2, STIM2, HHIP, AMOT, TMEM200C, SHANK2, AMD1, FNBP1L, SMARCA5, TAF4B,
HIVEP1, PRKAA2, MECOM, MMP16, PAN3, SAMD12, CPSF6, B3GAT2, RUNX1T1, AZIN1, MITF, MTF1, ARHGEF9, CELF2, PRKD1, CCDC88A, SEMA6A, HSBP1, MMGT1, CELSR3, CBFA2T2, CDKN1A, CAPRIN1, PRDM6, FBXW7,
FOXO3, SLC31A1, SLTM, SCN3A, AFF2, BICRAL, TMEM43, DGCR8, SLC12A6, ZBTB20, PIK3IP1, PGPEP1, PTPRD, BBX, SKAP2, BNC2, ABCG4, GMPR, CCR10, ZBTB34, CTSV, HOXD12, ENPEP, TMEM257, SHH,
DCAF8, BSN, CHD8, C3orf14, MDFIC, DCUN1D3, NFIB, COLQ, SATB2, KIF2A, ATXN7, ZNF395, MAPKBP1, COLEC10, NFAT5, TMED5, ZFC3H1, GABPB2, SESN3, NFIA, ELFN2, ARHGAP32, AGO2, ZFHX4, SIX4,
CLMN, FUBP3, FOXO1, DKK3, USP8, SEC16A, PAM, GPR37L1, PALM2AKAP2, ZNF704, CITED2, ZNF516, POLE3, PDE7B, TLN2, CAMSAP2, PDGFRA, GPRIN3, RASGRP1, PRICKLE2, TACC1, BTG2

microRNA family: miR-132-3p/212-3p (seed AACAGUC)
Members: mml-miR-132-3p UAACAGUCUACAGCCAUGGUCG; mml-miR-212-3p UAACAGUCUCCAGUCAGGGCC
